Multi-process regulation > circadian clock system > morning element regulation > activation factor (TCP20)
Allium sativum, MapMan bin assignment (PLAZA 5.0)

Identifier: 27.1.5.2
Parent bin: Multi-process regulation > circadian clock system > morning element regulation

Genes assigned to this bin (1):
- Asa2G02812
